Lysine biosynthesis - Paenibacillus aurantius
KEGG pathway paun00300
Organism: Paenibacillus aurantius (Prokaryotes > Bacteria > Bacilli > Paenibacillus)
Genes are placed on KEGG's reference pathway by orthology. The organism may not use every step.
Class: Metabolism > Amino acid metabolism

## Lysine biosynthesis, acetyl-DAP pathway, aspartate => lysine (module M00525, complete in this genome)
1. L-Aspartate => 4-Phospho-L-aspartate. ATP + L-Aspartate <=> ADP + 4-Phospho-L-aspartate (R00480, EC 2.7.2.4). Catalysed by aspartate kinase: dapG (MJA45_12445), MJA45_17440.
2. 4-Phospho-L-aspartate => L-Aspartate 4-semialdehyde. L-Aspartate 4-semialdehyde + Orthophosphate + NADP+ <=> 4-Phospho-L-aspartate + NADPH + H+ (R02291, EC 1.2.1.11). Catalysed by aspartate-semialdehyde dehydrogenase: MJA45_12440, asd (MJA45_24460).
3. L-Aspartate 4-semialdehyde => (2S,4S)-4-Hydroxy-2,3,4,5-tetrahydrodipicolinate. L-Aspartate 4-semialdehyde + Pyruvate <=> (2S,4S)-4-Hydroxy-2,3,4,5-tetrahydrodipicolinate + H2O (R10147, EC 4.3.3.7). Catalysed by 4-hydroxy-tetrahydrodipicolinate synthase: MJA45_04700, MJA45_09645, dapA (MJA45_12450), MJA45_13430, dapA (MJA45_13505), MJA45_14855, dapA (MJA45_14900).
4. (2S,4S)-4-Hydroxy-2,3,4,5-tetrahydrodipicolinate => 2,3,4,5-Tetrahydrodipicolinate. 2,3,4,5-Tetrahydrodipicolinate + NAD+ + H2O <=> (2S,4S)-4-Hydroxy-2,3,4,5-tetrahydrodipicolinate + NADH + H+ (R04198, EC 1.17.1.8). Catalysed by 4-hydroxy-tetrahydrodipicolinate reductase: dapB (MJA45_16640). Alternatively: 2,3,4,5-Tetrahydrodipicolinate + NADP+ + H2O <=> (2S,4S)-4-Hydroxy-2,3,4,5-tetrahydrodipicolinate + NADPH + H+ (R04199, EC 1.17.1.8). Catalysed by 4-hydroxy-tetrahydrodipicolinate reductase: dapB.
5. 2,3,4,5-Tetrahydrodipicolinate => N-Acetyl-L-2-amino-6-oxopimelate. 2,3,4,5-Tetrahydrodipicolinate + Acetyl-CoA + H2O <=> N-Acetyl-L-2-amino-6-oxopimelate + CoA (R04364, EC 2.3.1.89). Catalysed by tetrahydrodipicolinate N-acetyltransferase: dapD (MJA45_11125).
6. N-Acetyl-L-2-amino-6-oxopimelate => N6-Acetyl-LL-2,6-diaminoheptanedioate. Reaction R04467. No gene is listed for this step.
7. N6-Acetyl-LL-2,6-diaminoheptanedioate <=> LL-2,6-Diaminoheptanedioate. N6-Acetyl-LL-2,6-diaminoheptanedioate + H2O <=> Acetate + LL-2,6-Diaminoheptanedioate (R02733, EC 3.5.1.47). Catalysed by N-acetyldiaminopimelate deacetylase: MJA45_11120.
8. LL-2,6-Diaminoheptanedioate <=> meso-2,6-Diaminoheptanedioate (R02735, EC 5.1.1.7). Catalysed by diaminopimelate epimerase: dapF (MJA45_11780).
9. meso-2,6-Diaminoheptanedioate => L-Lysine. meso-2,6-Diaminoheptanedioate <=> L-Lysine + CO2 (R00451, EC 4.1.1.20). Catalysed by diaminopimelate decarboxylase: lysA (MJA45_17080).

## Lysine biosynthesis, succinyl-DAP pathway, aspartate => lysine (module M00016, partly present)
1. L-Aspartate => 4-Phospho-L-aspartate. Reaction R00480 (dapG, MJA45_17440), as in step 1 of module M00525.
2. 4-Phospho-L-aspartate => L-Aspartate 4-semialdehyde. Reaction R02291 (MJA45_12440, asd), as in step 2 of module M00525.
3. L-Aspartate 4-semialdehyde => (2S,4S)-4-Hydroxy-2,3,4,5-tetrahydrodipicolinate. Reaction R10147 (MJA45_04700, MJA45_09645, dapA, MJA45_13430, MJA45_14855), as in step 3 of module M00525.
4. (2S,4S)-4-Hydroxy-2,3,4,5-tetrahydrodipicolinate => 2,3,4,5-Tetrahydrodipicolinate. Reaction R04198 (dapB), as in step 4 of module M00525. Alternatively: Reaction R04199 (dapB), as in step 4 of module M00525.
5. 2,3,4,5-Tetrahydrodipicolinate => N-Succinyl-2-L-amino-6-oxoheptanedioate. Reaction R04365. No gene is listed for this step.
6. N-Succinyl-2-L-amino-6-oxoheptanedioate <=> N-Succinyl-LL-2,6-diaminoheptanedioate. N-Succinyl-LL-2,6-diaminoheptanedioate + 2-Oxoglutarate <=> N-Succinyl-2-L-amino-6-oxoheptanedioate + L-Glutamate (R04475, EC 2.6.1.17). Catalysed by acetylornithine/N-succinyldiaminopimelate aminotransferase: MJA45_00615.
7. N-Succinyl-LL-2,6-diaminoheptanedioate => LL-2,6-Diaminoheptanedioate. N-Succinyl-LL-2,6-diaminoheptanedioate + H2O <=> Succinate + LL-2,6-Diaminoheptanedioate (R02734, EC 3.5.1.18). Catalysed by succinyl-diaminopimelate desuccinylase: MJA45_13040, pepV (MJA45_13140).
8. LL-2,6-Diaminoheptanedioate <=> meso-2,6-Diaminoheptanedioate. Reaction R02735 (dapF), as in step 8 of module M00525.
9. meso-2,6-Diaminoheptanedioate => L-Lysine. Reaction R00451 (lysA), as in step 9 of module M00525.

## Further reactions
- 2-Oxoadipate <=> L-2-Aminoadipate. L-2-Aminoadipate + 2-Oxoglutarate <=> 2-Oxoadipate + L-Glutamate (R01939, EC 2.6.1.39). Catalysed by 2-aminoadipate transaminase: MJA45_22370.
- 2,3,4,5-Tetrahydrodipicolinate <=> LL-2,6-Diaminoheptanedioate. LL-2,6-Diaminoheptanedioate + 2-Oxoglutarate <=> 2,3,4,5-Tetrahydrodipicolinate + L-Glutamate + H2O (R07613, EC 2.6.1.83). Catalysed by LL-diaminopimelate aminotransferase: MJA45_21750.
- meso-2,6-Diaminoheptanedioate => UDP-N-acetylmuramoyl-L-alanyl-gamma-D-glutamyl-meso-2,6-diaminopimelate. ATP + UDP-N-acetylmuramoyl-L-alanyl-D-glutamate + meso-2,6-Diaminoheptanedioate <=> ADP + Orthophosphate + UDP-N-acetylmuramoyl-L-alanyl-gamma-D-glutamyl-meso-2,6-diaminopimelate (R02788, EC 6.3.2.13). Catalysed by UDP-N-acetylmuramoyl-L-alanyl-D-glutamate--2,6-diaminopimelate ligase: MJA45_10990, MJA45_14495.
- UDP-N-acetylmuramoyl-L-alanyl-gamma-D-glutamyl-meso-2,6-diaminopimelate => UDP-N-acetylmuramoyl-L-alanyl-D-glutamyl-6-carboxy-L-lysyl-D-alanyl-D-alanine. ATP + UDP-N-acetylmuramoyl-L-alanyl-gamma-D-glutamyl-meso-2,6-diaminopimelate + D-Alanyl-D-alanine <=> ADP + Orthophosphate + UDP-N-acetylmuramoyl-L-alanyl-D-glutamyl-6-carboxy-L-lysyl-D-alanyl-D-alanine (R04617, EC 6.3.2.10). Catalysed by UDP-N-acetylmuramoyl-tripeptide--D-alanyl-D-alanine ligase: murF (MJA45_01740), murF (MJA45_10995).
- L-Homoserine <=> L-Aspartate 4-semialdehyde. L-Homoserine + NAD+ <=> L-Aspartate 4-semialdehyde + NADH + H+ (R01773, EC 1.1.1.3). Catalysed by homoserine dehydrogenase: MJA45_08150, MJA45_18460.
- L-Homoserine <=> L-Aspartate 4-semialdehyde. L-Homoserine + NADP+ <=> L-Aspartate 4-semialdehyde + NADPH + H+ (R01775, EC 1.1.1.3). Catalysed by homoserine dehydrogenase: MJA45_08150, MJA45_18460.

## Other genes on the map
- MJA45_11115: aminotransferase

## Modules complete in this genome
- Lysine biosynthesis, DAP aminotransferase pathway, aspartate => lysine (M00527)
- Lysine biosynthesis, acetyl-DAP pathway, aspartate => lysine (M00525)
